A KEGG organism pathway
Organism: Ottowia testudinis (Prokaryotes > Bacteria > Betaproteobacteria > Ottowia)
The steps and any description are KEGG's general ones. This genome's genes are matched to them by orthology.

## Interactions and regulation (reference wiring, genes placed by orthology)
Key: -> activation, -| inhibition, => induced expression, =| repressed expression, --- binding, -+- dissociation, ..> indirect effect, -/- lost interaction, ... state change.
Sulfate/Thiosulfate is linked to the complex of J1M35_01720 [cysA] + cysW + cysT + J1M35_01735 [cysP] (relation type not given)
Orthophosphate is linked to the complex of pstB + pstA + pstC + pstS (relation type not given)
Tungstate is linked to the complex of J1M35_15745 [tupC] + J1M35_15750 [tupB] + J1M35_15740 [tupA] (relation type not given)
L-Lysine/L-Arginine/L-Ornithine is linked to J1M35_00290 [argT] (relation type not given)
Orthophosphoric monoester is linked to the complex of phnC + phnE + phnD (relation type not given)
Alkanesulfonate is linked to J1M35_13865 [ssuA] (relation type not given)
L-Glutamate/L-Aspartate is linked to the complex of J1M35_03600 [gltL] + J1M35_03590 [gltJ] + J1M35_03595 [gltK] + J1M35_02135 [gltI]/J1M35_03585 [gltI]/J1M35_19795 [gltI] (relation type not given)
Fe3+ is linked to the complex of J1M35_04665 [afuC] + J1M35_04670 [afuB] + J1M35_09265 [afuA] (relation type not given)
Molybdate is linked to the complex of modC + modB + modA (relation type not given)
Betaine/Choline/L-Proline is linked to the complex of proV + proW + proX (relation type not given)
L-Valine/L-Leucine/L-Isoleucine is linked to the complex of J1M35_01940 [livF] group (J1M35_01940 [livF], J1M35_02740 [livF], J1M35_03620 [livF], J1M35_04960 [livF], J1M35_07385 [livF], J1M35_08930 [livF], J1M35_09740 [livF], J1M35_14360 [livF], J1M35_18075 [livF], J1M35_19005 [livF]) + J1M35_08925 [livG] group (J1M35_08925 [livG], J1M35_01945 [livG], J1M35_02745 [livG], J1M35_03615 [livG], J1M35_04965 [livG], J1M35_07390 [livG], J1M35_09735 [livG], J1M35_14365 [livG], J1M35_18095 [livG], J1M35_19000 [livG]) + J1M35_01950 [livM] group (J1M35_01950 [livM], J1M35_02725 [livM], J1M35_03630 [livM], J1M35_04950 [livM], J1M35_07395 [livM], J1M35_08925 [livG], J1M35_09730 [livM], J1M35_14370 [livM], J1M35_18085 [livM], J1M35_18995 [livM]) + J1M35_01955 [livH] group (J1M35_01955 [livH], J1M35_02730 [livH], J1M35_03625 [livH], J1M35_04955 [livH], J1M35_07400 [livH], J1M35_08920 [livH], J1M35_09725 [livH], J1M35_14375 [livH], J1M35_18090 [livH], J1M35_18990 [livH]) + J1M35_01960 [livK] group (J1M35_01960 [livK], J1M35_01965 [livK], J1M35_02735 [livK], J1M35_03635 [livK], J1M35_03655 [livK], J1M35_04970 [livK], J1M35_06170 [livK], J1M35_07405 [livK], J1M35_07860 [livK], J1M35_08915 [livK], J1M35_09720 [livK], J1M35_11520 [livK], J1M35_14355 [livK], J1M35_17415 [livK], J1M35_18080 [livK], J1M35_19015 [livK], J1M35_19020 [livK], J1M35_20420 [livK]) (relation type not given)
Phospholipid is linked to the complex of J1M35_03870 [mlaF]/J1M35_20045 [mlaF] + mlaE/J1M35_08530 [mlaE]/J1M35_20050 [mlaE] + J1M35_03890 [mlaC] + mlaD/J1M35_08535 [mlaD]/J1M35_20040 [mlaD] + J1M35_03895 [mlaB] (relation type not given)
Adenosine/Inosine/Uridine is linked to the complex of J1M35_04325 [bmpA]/J1M35_04340 [bmpA]/J1M35_07555 [bmpA] + J1M35_04345 [nupC] + J1M35_04355 [nupA] + J1M35_04350 [nupB] (relation type not given)
sn-Glycerol 3-phosphate is linked to the complex of ugpC + ugpE + ugpA + ugpB (relation type not given)
Glycerol is linked to the complex of J1M35_02945 [glpS] + J1M35_02965 [glpQ] + J1M35_02955 [glpP] + J1M35_02975 [glpV] + J1M35_02950 [glpT] (relation type not given)

## Genes
J1M35_01735: sulfate ABC transporter substrate-binding protein [K02048]
J1M35_02390: sulfate ABC transporter substrate-binding protein [K23163]
cysT (J1M35_01730): sulfate ABC transporter permease subunit CysT [K02046]
cysW (J1M35_01725): sulfate ABC transporter permease subunit CysW [K02047]
J1M35_01720: sulfate ABC transporter ATP-binding protein [K02045; EC 7.3.2.3]
J1M35_15740: extracellular solute-binding protein [K05772]
J1M35_15750: ABC transporter permease [K05773]
J1M35_15745: phosphate ABC transporter ATP-binding protein [K06857; EC 7.3.2.6]
J1M35_13865: ABC transporter substrate-binding protein [K15553]
modA (J1M35_15705): molybdate ABC transporter substrate-binding protein [K02020]
modB (J1M35_15710): molybdate ABC transporter permease subunit [K02018]
modC (J1M35_15715): molybdenum ABC transporter ATP-binding protein [K02017; EC 7.3.2.5]
J1M35_09265: extracellular solute-binding protein [K02012]
J1M35_04670: iron ABC transporter permease [K02011]
J1M35_04665: ABC transporter ATP-binding protein [K02010; EC 7.2.2.7]
proX (J1M35_19405): glycine betaine/L-proline ABC transporter substrate-binding protein ProX [K02002]
proW (J1M35_19400): glycine betaine/L-proline ABC transporter permease ProW [K02001]
proV (J1M35_19395): glycine betaine/L-proline ABC transporter ATP-binding protein ProV [K02000; EC 7.6.2.9]
J1M35_03890: ABC transporter substrate-binding protein [K07323]
mlaD (J1M35_03880): outer membrane lipid asymmetry maintenance protein MlaD [K02067]
J1M35_08535: MCE family protein [K02067]
J1M35_20040: MCE family protein [K02067]
mlaE (J1M35_03875): lipid asymmetry maintenance ABC transporter permease subunit MlaE [K02066]
J1M35_08530: ABC transporter permease [K02066]
J1M35_20050: ABC transporter permease [K02066]
J1M35_03895: STAS domain-containing protein [K07122]
J1M35_03870: ABC transporter ATP-binding protein [K02065]
J1M35_20045: ATP-binding cassette domain-containing protein [K02065]
J1M35_04325: BMP family ABC transporter substrate-binding protein [K07335]
J1M35_04340: BMP family ABC transporter substrate-binding protein [K07335]
J1M35_07555: BMP family ABC transporter substrate-binding protein [K07335]
J1M35_04350: ABC transporter permease [K23535]
J1M35_04345: ABC transporter permease [K23536]
J1M35_04355: ABC transporter ATP-binding protein [K23537]
J1M35_02975: carbohydrate ABC transporter substrate-binding protein [K17321]
J1M35_02955: sugar ABC transporter permease [K17322]
J1M35_02965: carbohydrate ABC transporter permease [K17323]
J1M35_02945: ABC transporter ATP-binding protein [K17324]
J1M35_02950: ABC transporter ATP-binding protein [K17325]
ugpB (J1M35_16975): sn-glycerol-3-phosphate ABC transporter substrate-binding protein UgpB [K05813]
ugpA (J1M35_16980): sn-glycerol-3-phosphate ABC transporter permease UgpA [K05814]
ugpE (J1M35_16985): sn-glycerol-3-phosphate ABC transporter permease UgpE [K05815]
ugpC (J1M35_16990): sn-glycerol-3-phosphate ABC transporter ATP-binding protein UgpC [K05816; EC 7.6.2.10]
pstS (J1M35_16180): phosphate ABC transporter substrate-binding protein PstS [K02040]
pstC (J1M35_16175): phosphate ABC transporter permease subunit PstC [K02037]
pstA (J1M35_16170): phosphate ABC transporter permease PstA [K02038]
pstB (J1M35_16165): phosphate ABC transporter ATP-binding protein PstB [K02036; EC 7.3.2.1]
phnD (J1M35_12130): phosphonate ABC transporter substrate-binding protein [K02044]
phnE (J1M35_12120): phosphonate ABC transporter, permease protein PhnE [K02042]
phnC (J1M35_12125): phosphonate ABC transporter ATP-binding protein [K02041; EC 7.3.2.2]
J1M35_00290: transporter substrate-binding domain-containing protein [K10013]
J1M35_02135: transporter substrate-binding domain-containing protein [K10001]
J1M35_03585: transporter substrate-binding domain-containing protein [K10001]
J1M35_19795: transporter substrate-binding domain-containing protein [K10001]
J1M35_03595: amino acid ABC transporter permease [K10002]
J1M35_03590: amino acid ABC transporter permease [K10003]
J1M35_03600: amino acid ABC transporter ATP-binding protein [K10004; EC 7.4.2.1]
J1M35_01960: ABC transporter substrate-binding protein [K01999]
J1M35_01965: ABC transporter substrate-binding protein [K01999]
J1M35_02735: ABC transporter substrate-binding protein [K01999]
J1M35_03635: ABC transporter substrate-binding protein [K01999]
J1M35_03655: ABC transporter substrate-binding protein [K01999]
J1M35_04970: substrate-binding domain-containing protein [K01999]
J1M35_06170: branched-chain amino acid ABC transporter substrate-binding protein [K01999]
J1M35_07405: ABC transporter substrate-binding protein [K01999]
J1M35_07860: branched-chain amino acid ABC transporter substrate-binding protein [K01999]
J1M35_08915: ABC transporter substrate-binding protein [K01999]
J1M35_09720: branched-chain amino acid ABC transporter substrate-binding protein [K01999]
J1M35_11520: branched-chain amino acid ABC transporter substrate-binding protein [K01999]
J1M35_14355: branched-chain amino acid ABC transporter substrate-binding protein [K01999]
J1M35_17415: branched-chain amino acid ABC transporter substrate-binding protein [K01999]
J1M35_18080: ABC transporter substrate-binding protein [K01999]
J1M35_19015: ABC transporter substrate-binding protein [K01999]
J1M35_19020: ABC transporter substrate-binding protein [K01999]
J1M35_20420: ABC transporter substrate-binding protein [K01999]
J1M35_01955: branched-chain amino acid ABC transporter permease [K01997]
J1M35_02730: branched-chain amino acid ABC transporter permease [K01997]
J1M35_03625: branched-chain amino acid ABC transporter permease [K01997]
J1M35_04955: branched-chain amino acid ABC transporter permease [K01997]
J1M35_07400: branched-chain amino acid ABC transporter permease [K01997]
J1M35_08920: branched-chain amino acid ABC transporter permease [K01997]
J1M35_09725: branched-chain amino acid ABC transporter permease [K01997]
J1M35_14375: branched-chain amino acid ABC transporter permease [K01997]
J1M35_18090: branched-chain amino acid ABC transporter permease [K01997]
J1M35_18990: branched-chain amino acid ABC transporter permease [K01997]
J1M35_01950: branched-chain amino acid ABC transporter permease [K01998]
J1M35_02725: branched-chain amino acid ABC transporter permease [K01998]
J1M35_03630: branched-chain amino acid ABC transporter permease [K01998]
J1M35_04950: branched-chain amino acid ABC transporter permease [K01998]
J1M35_07395: branched-chain amino acid ABC transporter permease [K01998]
J1M35_08925: branched-chain amino acid ABC transporter ATP-binding protein/permease [K01995, K01998]
J1M35_09730: branched-chain amino acid ABC transporter permease [K01998]
J1M35_14370: ABC transporter ATP-binding protein [K01998]
J1M35_18085: branched-chain amino acid ABC transporter permease [K01998]
J1M35_18995: branched-chain amino acid ABC transporter permease [K01998]
J1M35_01945: ABC transporter ATP-binding protein [K01995]
J1M35_02745: ABC transporter ATP-binding protein [K01995]
J1M35_03615: ABC transporter ATP-binding protein [K01995]
J1M35_04965: ABC transporter ATP-binding protein [K01995]
J1M35_07390: ABC transporter ATP-binding protein [K01995]
J1M35_09735: ABC transporter ATP-binding protein [K01995]
J1M35_14365: ABC transporter ATP-binding protein [K01995]
J1M35_18095: ABC transporter ATP-binding protein [K01995]
J1M35_19000: ABC transporter ATP-binding protein [K01995]
J1M35_01940: ABC transporter ATP-binding protein [K01996]
J1M35_02740: ABC transporter ATP-binding protein [K01996]
J1M35_03620: ABC transporter ATP-binding protein [K01996]
J1M35_04960: ABC transporter ATP-binding protein [K01996]
J1M35_07385: ABC transporter ATP-binding protein [K01996]
J1M35_08930: ABC transporter ATP-binding protein [K01996]
J1M35_09740: ABC transporter ATP-binding protein [K01996]
J1M35_14360: ABC transporter ATP-binding protein [K01996]
J1M35_18075: ABC transporter ATP-binding protein [K01996]
J1M35_19005: ABC transporter ATP-binding protein [K01996]
J1M35_11080: ABC transporter substrate-binding protein [K13893]

## Compounds on the reference map, across all species
Orthophosphate; L-Glutamate; D-Glucose; Heme; Manganese; Glycine; Zinc cation; L-Alanine; L-Lysine; L-Aspartate; Glutathione; Sulfate; L-Arginine; L-Glutamine; L-Serine; Copper; L-Ornithine; L-Phenylalanine; Urea; Nitrite; Sucrose; sn-Glycerol 3-phosphate; D-Fructose; Oligopeptide; Dipeptide; Choline; Glycerol; Biotin; D-Ribose; L-Leucine; Putrescine; L-Histidine; myo-Inositol; N-Acetyl-D-glucosamine; L-Proline; L-Amino acid; D-Mannose; Cobalt ion; D-Xylose; L-Valine; Cellobiose; L-Threonine; Maltose; Adenosine; Lactose; Nitrate; Taurine; Riboflavin; L-Arabinose; HCO3-; Nickel; Inosine; Uridine; Spermidine; Thiosulfate; Deoxyguanosine; D-Galacturonate; Lipopolysaccharide; Thiamine; Xylitol; Guanosine; Mannitol; L-Isoleucine; 5-Aminolevulinate; Pectate; Cytidine; Carnitine; L-Cystine; Raffinose; Erythritol; Deoxyuridine; Deoxyadenosine; Betaine; D-Sorbitol; D-Methionine; Phospholipid; Deoxycytidine; Choline sulfate; Cyclomaltodextrin; alpha,alpha-Trehalose; Orthophosphoric monoester; Hydroxyproline; Inositol 1-phosphate; 4-Trimethylammoniobutanoate; 4-Amino-5-hydroxymethyl-2-methylpyrimidine; Sodium cation; Cyanate; D-Allose; Phthalate; Xylobiose; Bacitracin; Chitobiose; Nopaline; D-Rhamnose; Xanthosine; Lipoprotein; Maltotriose; Maltodextrin; Oleandomycin; Isomaltotriose; Digalacturonate; 2-Aminoethylphosphonate; Galactose oligosaccharide; Methyl beta-D-galactoside; (E)-4-(Trimethylammonio)but-2-enoate; Octopine; Ciprofloxacin; Melibiose; Deoxyinosine; Vitamin B12; Fe(III)hydroxamate; Fe(III)dicitrate; Fe-enterobactin; Molybdate; Norfloxacin; Capsular polysaccharide; Lipo-oligosaccharide; Teichoic acid; Hemine; Sparfloxacin; Moxifloxacin; Polymyxin B; Colistin sulfate; Fe2+; Fe3+; Alkanesulfonate; Coelichelin; AI-2; Mannopine; Nickel(2+); N-Formyl-4-amino-5-aminomethyl-2-methylpyrimidine; alpha-1,5-L-Arabinobiose; alpha-1,5-L-Arabinotriose; alpha-1,5-L-Arabinotetraose; Aldotetraouronic acid; Tungstate; D-Galactofuranose; S-Methyl-L-cysteine; Maltotetraose

The pathway described above: ABC transporters - Ottowia testudinis
KEGG pathway otd02010
Class: Environmental Information Processing > Membrane transport

The ATP-binding cassette (ABC) transporters form one of the largest known protein families, and are widespread in bacteria, archaea, and eukaryotes. They couple ATP hydrolysis to active transport of a wide variety of substrates such as ions, sugars, lipids, sterols, peptides, proteins, and drugs. The structure of a prokaryotic ABC transporter usually consists of three components; typically two integral membrane proteins each having six transmembrane segments, two peripheral proteins that bind and hydrolyze ATP, and a periplasmic (or lipoprotein) substrate-binding protein. Many of the genes for the three components form operons as in fact observed in many bacterial and archaeal genomes. On the other hand, in a typical eukaryotic ABC transporter, the membrane spanning protein and the ATP-binding protein are fused, forming a multi-domain protein with the membrane-spanning domain (MSD) and the nucleotide-binding domain (NBD).
